Ubiquinone biosynthesis in Gilliamella apis

Class: Cofactor biosynthesis. Proteins placed by automatic annotation (unreviewed entries).

Member: 4-hydroxybenzoate polyprenyltransferase (EC 2.5.1.39). Genes: ubiA (DKK78_10910, A0A2V4DWX7)
  all-trans-octaprenyl diphosphate + 4-hydroxybenzoate = 4-hydroxy-3-(all-trans-octaprenyl)benzoate + diphosphate [RHEA:27782]
Member: 2-methoxy-6-polyprenyl-1,4-benzoquinol methylase (EC 2.1.1.201); demethylmenaquinone methyltransferase (EC 2.1.1.163). Genes: ubiE (DKK78_09460, A0A242P3P7)
  a 2-methoxy-6-(all-trans-polyprenyl)benzene-1,4-diol + S-adenosyl-L-methionine = a 5-methoxy-2-methyl-3-(all-trans-polyprenyl)benzene-1,4-diol + S-adenosyl-L-homocysteine + H(+) [RHEA:28286]
  a 2-demethylmenaquinol + S-adenosyl-L-methionine = a menaquinol + S-adenosyl-L-homocysteine + H(+) [RHEA:42640]
Member: 4-hydroxy-3-polyprenylbenzoate decarboxylase (EC 4.1.1.98). Genes: ubiD (DKK78_01550, A0A2V4DPV1)
  a 4-hydroxy-3-(all-trans-polyprenyl)benzoate + H(+) = a 2-(all-trans-polyprenyl)phenol + CO2 [RHEA:41680]
Member: 3-demethylubiquinol 3-O-methyltransferase (EC 2.1.1.64); 2-polyprenyl-6-hydroxyphenol methylase (EC 2.1.1.222). Genes: ubiG (DKK78_07850, A0A2V4DTF0)
  a 3-demethylubiquinol + S-adenosyl-L-methionine = a ubiquinol + S-adenosyl-L-homocysteine + H(+) [RHEA:44380]
  a 3-(all-trans-polyprenyl)benzene-1,2-diol + S-adenosyl-L-methionine = a 2-methoxy-6-(all-trans-polyprenyl)phenol + S-adenosyl-L-homocysteine + H(+) [RHEA:31411]
Other members. Genes: ubiU (DKK78_00550, A0A242NRE8), DKK78_02825 (A0A2V4DN76), ubiT (DKK78_06535, A0A2V4DUW7), ubiV (DKK78_00545, A0A2V4DW42), ubiB (DKK78_09455, A0A2V4E7L0)
